Organism: Sapayoa aenigma. Proteins placed by automatic annotation (unreviewed entries).

Member: prostaglandin-E synthase (EC 5.3.99.3). Genes: Ptges2 (SAPAEN_R04686, A0A7K7SUC9)
  prostaglandin H2 = prostaglandin E2 [RHEA:12893]
  prostaglandin H2 = (12S)-hydroxy-(5Z,8E,10E)-heptadecatrienoate + malonaldehyde [RHEA:48644]
Member. Genes: Ptgs1 (SAPAEN_R10198, A0A7K7SF27)
  (9Z,12Z)-octadecadienoate + AH2 + O2 = (9R)-hydroxy-(10E,12Z)-octadecadienoate + A + H2O [RHEA:75447]
  (9Z,12Z)-octadecadienoate + AH2 + O2 = (9S)-hydroxy-(10E,12Z)-octadecadienoate + A + H2O [RHEA:75459]
  (9Z,12Z)-octadecadienoate + AH2 + O2 = (13S)-hydroxy-(9Z,11E)-octadecadienoate + A + H2O [RHEA:75451]
  (9Z,12Z)-octadecadienoate + AH2 + O2 = (13R)-hydroxy-(9Z,11E)-octadecadienoate + A + H2O [RHEA:75455]

Pathway: prostaglandin biosynthesis (lipid metabolism) in Sapayoa aenigma.
